1,4-dihydroxy-2-naphthoate biosynthesis in Thermofilum pendens Hrk 5

Class: Quinol/quinone metabolism. Proteins placed by automatic annotation (unreviewed entries).

Other members. Genes: Tpen_0263 (A1RWU3)
